Tetrahydrofolate biosynthesis in Mucilaginibacter oryzae

Class: Cofactor biosynthesis. Proteins placed by automatic annotation (unreviewed entries).

Sub-pathway: 2-amino-4-hydroxy-6-hydroxymethyl-7,8-dihydropteridine diphosphate from 7,8-dihydroneopterin triphosphate
Step 3 of 4: dihydroneopterin aldolase (EC 4.1.2.25). Genes: LX99_01378 (A0A316HCQ7)
  7,8-dihydroneopterin = 6-hydroxymethyl-7,8-dihydropterin + glycolaldehyde [RHEA:10540]

Sub-pathway: 5,6,7,8-tetrahydrofolate from 7,8-dihydrofolate
Step 1 of 1: dihydrofolate reductase (EC 1.5.1.3). Genes: LX99_01985 (A0A316HIP9)
  (6S)-5,6,7,8-tetrahydrofolate + NADP(+) = 7,8-dihydrofolate + NADPH + H(+) [RHEA:15009]

Not placed at a step:
Other members. Genes: LX99_01959 (A0A316HA95)
